A KEGG organism pathway
Organism: Protobothrops mucrosquamatus (Taiwan habu) (Eukaryotes > Animals > Reptiles > Squamata)
Genes are placed on KEGG's reference pathway by orthology. The organism may not use every step.

Reaction sequence 1:
Step 1: L-Arginine <=> Guanidinoacetate. L-Arginine + Glycine <=> L-Ornithine + Guanidinoacetate (R00565, EC 2.1.4.1). Catalysed by glycine amidinotransferase: GATM (107302512).
Step 2: Guanidinoacetate => Creatine. S-Adenosyl-L-methionine + Guanidinoacetate <=> S-Adenosyl-L-homocysteine + Creatine (R01883, EC 2.1.1.2). Catalysed by guanidinoacetate N-methyltransferase: GAMT (107282878).
Step 3: Creatine => Phosphocreatine. ATP + Creatine <=> ADP + Phosphocreatine (R01881, EC 2.7.3.2). Catalysed by creatine kinase: CKB (107285083), CKMT2 (107286319), CKMT1A (107289801); creatine kinase M-type: CKM (107291634).
Step 4: Phosphocreatine => Creatinine. Phosphocreatine <=> Creatinine + Orthophosphate (R07420). Non-enzymatic.

Reaction sequence 2:
Step 1: L-Glutamate => L-Glutamyl 5-phosphate. ATP + L-Glutamate <=> ADP + L-Glutamyl 5-phosphate (R00239, EC 2.7.2.11). Catalysed by delta-1-pyrroline-5-carboxylate synthetase: ALDH18A1 (107287724).
Step 2: L-Glutamyl 5-phosphate => L-Glutamate 5-semialdehyde. L-Glutamate 5-semialdehyde + Orthophosphate + NADP+ <=> L-Glutamyl 5-phosphate + NADPH + H+ (R03313, EC 1.2.1.41). Catalysed by delta-1-pyrroline-5-carboxylate synthetase: ALDH18A1.
Step 3: L-Glutamate 5-semialdehyde <=> (S)-1-Pyrroline-5-carboxylate. L-Glutamate 5-semialdehyde <=> (S)-1-Pyrroline-5-carboxylate + H2O (R03314). Non-enzymatic.
Step 4: (S)-1-Pyrroline-5-carboxylate <=> L-Proline. L-Proline + NADP+ <=> (S)-1-Pyrroline-5-carboxylate + NADPH + H+ (R01251, EC 1.5.1.2). Catalysed by pyrroline-5-carboxylate reductase: PYCR1 (107294409).

Reaction sequence 3 (genes listed for only part of it):
Step 1: L-Ornithine <=> L-Glutamate 5-semialdehyde. L-Ornithine + 2-Oxoglutarate <=> L-Glutamate 5-semialdehyde + L-Glutamate (R00667, EC 2.6.1.13). Catalysed by ornithine--oxo-acid transaminase: OAT (107301459).
Step 2: L-Glutamate 5-semialdehyde <=> (S)-1-Pyrroline-5-carboxylate. L-Glutamate 5-semialdehyde <=> (S)-1-Pyrroline-5-carboxylate + H2O (R03314). Non-enzymatic.
Step 3: (S)-1-Pyrroline-5-carboxylate <=> L-Proline. L-Proline + NAD+ <=> (S)-1-Pyrroline-5-carboxylate + NADH + H+ (R01248, EC 1.5.1.2). Catalysed by pyrroline-5-carboxylate reductase: PYCR1. Alternatively: Reaction R01251 (PYCR1), as in step 4 of reaction sequence 2.
Step 4: L-Proline => (S)-1-Pyrroline-5-carboxylate. Reaction R01253. No gene is listed for this step.

Reaction sequence 4:
Step 1: L-Arginine => L-Ornithine. L-Arginine + H2O <=> L-Ornithine + Urea (R00551, EC 3.5.3.1). Catalysed by arginase: ARG2 (107285839).
Step 2: L-Ornithine => Putrescine. L-Ornithine <=> Putrescine + CO2 (R00670, EC 4.1.1.17). Catalysed by ornithine decarboxylase: ODC1 (107294079).

Reaction sequence 5 (genes listed for only part of it):
Step 1: Putrescine => N-Acetylputrescine. Reaction R01156. No gene is listed for this step.
Step 2: N-Acetylputrescine => N4-Acetylaminobutanal. N-Acetylputrescine + H2O + Oxygen <=> N4-Acetylaminobutanal + Ammonia + Hydrogen peroxide (R04025, EC 1.4.3.4). Catalysed by monoamine oxidase: MAOB (107297272), 107297273.
Step 3: N4-Acetylaminobutanal => 4-Acetamidobutanoate. N4-Acetylaminobutanal + NAD+ + H2O <=> 4-Acetamidobutanoate + NADH + H+ (R05050, EC 1.2.1.3). Catalysed by aldehyde dehydrogenase (NAD+): ALDH16A1 (107282492), ALDH2 (107286957), 107295857, 107298519; aldehyde dehydrogenase family 9 member A1: ALDH9A1 (107301157); aldehyde dehydrogenase family 7 member A1: ALDH7A1 (107283290).
Step 4: 4-Acetamidobutanoate => 4-Aminobutanoate. Reaction R01987. No gene is listed for this step.

Reaction sequence 6 (genes listed for only part of it):
Step 1: L-Arginine => Agmatine. L-Arginine <=> Agmatine + CO2 (R00566, EC 4.1.1.19). Catalysed by arginine decarboxylase: AZIN2 (107283740).
Step 2: Agmatine => Putrescine. Reaction R01157. No gene is listed for this step.
Step 3: New starting compound: S-Adenosyl-L-methionine => S-Adenosylmethioninamine. S-Adenosyl-L-methionine + H+ <=> S-Adenosylmethioninamine + CO2 (R00178, EC 4.1.1.50). Catalysed by S-adenosylmethionine decarboxylase: AMD1 (107287167).
Step 4: S-Adenosylmethioninamine + Putrescine => Spermidine. S-Adenosylmethioninamine + Putrescine <=> 5'-Methylthioadenosine + Spermidine (R01920, EC 2.5.1.16). Catalysed by spermidine synthase: SRM (107294605).

Further reactions:
- L-Glutamate 5-semialdehyde => L-Glutamate. L-Glutamate 5-semialdehyde + NADP+ + H2O <=> L-Glutamate + NADPH + H+ (R13148, EC 1.2.1.88). Catalysed by 1-pyrroline-5-carboxylate dehydrogenase: ALDH4A1 (107298857).
- L-Arginine => N(omega)-Hydroxyarginine. L-Arginine + Oxygen + NADPH + H+ <=> N(omega)-Hydroxyarginine + NADP+ + H2O (R00558, EC 1.14.13.39). Catalysed by nitric-oxide synthase, brain: NOS1 (107295430); nitric-oxide synthase, inducible: NOS2 (107296204).
- N(omega)-Hydroxyarginine => Nitric oxide. NADPH + 2 N(omega)-Hydroxyarginine + 2 Oxygen + H+ <=> NADP+ + 2 Nitric oxide + 2 L-Citrulline + 2 H2O (R00111, EC 1.14.13.39). Catalysed by nitric-oxide synthase, brain: NOS1; nitric-oxide synthase, inducible: NOS2.
- 4-Guanidinobutanoate <=> 4-Aminobutanoate. 4-Guanidinobutanoate + H2O <=> 4-Aminobutanoate + Urea (R01990, EC 3.5.3.7). Catalysed by taurocyamine/4-guanidinobutanoate/3-guanidinopropanoate hydrolase: AGMAT (107291359).
- 4-Aminobutanoate => 4-Guanidinobutanoate. L-Arginine + 4-Aminobutanoate <=> L-Ornithine + 4-Guanidinobutanoate (R01989, EC 2.1.4.1). Catalysed by glycine amidinotransferase: GATM.
- 4-Aminobutanoate <=> Homocarnosine. ATP + L-Histidine + 4-Aminobutanoate <=> ADP + Orthophosphate + Homocarnosine (R01991, EC 6.3.2.11). Catalysed by carnosine synthase: CARNS1 (107293631).
- 4-Aminobutanoate => Homocarnosine. Homocarnosine + H2O <=> 4-Aminobutanoate + L-Histidine (R01992, EC 3.4.13.18, 3.4.13.20). Catalysed by beta-Ala-His dipeptidase: CNDP1 (107291693); cytosolic nonspecific dipeptidase: CNDP2 (107291689).
- Putrescine => 4-Aminobutyraldehyde. Putrescine + Oxygen + H2O <=> 4-Aminobutyraldehyde + Ammonia + Hydrogen peroxide (R01151, EC 1.4.3.22). Catalysed by diamine oxidase: AOC1 (107299028).
- 4-Aminobutyraldehyde => 4-Aminobutanoate. 4-Aminobutyraldehyde + NADP+ + H2O <=> 4-Aminobutanoate + NADPH + H+ (R01986, EC 1.2.1.3). Catalysed by aldehyde dehydrogenase (NAD+): ALDH16A1, ALDH2, 107295857, 107298519; aldehyde dehydrogenase family 9 member A1: ALDH9A1; aldehyde dehydrogenase family 7 member A1: ALDH7A1.
- 4-Aminobutyraldehyde => 4-Aminobutanoate. 4-Aminobutyraldehyde + NAD+ + H2O <=> 4-Aminobutanoate + NADH + H+ (R02549, EC 1.2.1.3). Catalysed by aldehyde dehydrogenase (NAD+): ALDH16A1, ALDH2, 107295857, 107298519; aldehyde dehydrogenase family 9 member A1: ALDH9A1; aldehyde dehydrogenase family 7 member A1: ALDH7A1.
- Putrescine => N-Acetylputrescine. Acetyl-CoA + Putrescine <=> CoA + N-Acetylputrescine (R01154, EC 2.3.1.57). Catalysed by diamine N-acetyltransferase: 107299836.
- S-Adenosylmethioninamine + Spermidine => Spermine. S-Adenosylmethioninamine + Spermidine <=> 5'-Methylthioadenosine + Spermine (R02869, EC 2.5.1.22). Catalysed by spermine synthase: SMS (107286125).
- Spermine => Spermidine. Spermine + Oxygen + H2O <=> Spermidine + 3-Aminopropanal + Hydrogen peroxide (R09076, EC 1.5.3.16). Catalysed by spermine oxidase: SMOX (107298236).
- L-Glutamate 5-semialdehyde => L-Glutamate. L-Glutamate 5-semialdehyde + NAD+ + H2O <=> L-Glutamate + NADH + H+ (R00245, EC 1.2.1.88). Catalysed by 1-pyrroline-5-carboxylate dehydrogenase: ALDH4A1.
- (S)-1-Pyrroline-5-carboxylate => L-Glutamate. (S)-1-Pyrroline-5-carboxylate + NAD+ + 2 H2O <=> L-Glutamate + NADH + H+ (R00707, EC 1.2.1.88). Catalysed by 1-pyrroline-5-carboxylate dehydrogenase: ALDH4A1.
- L-Proline => Hydroxyproline. L-Proline + 2-Oxoglutarate + Oxygen <=> Hydroxyproline + Succinate + CO2 (R01252, EC 1.14.11.2). Catalysed by prolyl 4-hydroxylase: P4HA3 (107287034), P4HA1 (107289360), P4HA2 (107289696).
- Hydroxyproline => L-1-Pyrroline-3-hydroxy-5-carboxylate. Hydroxyproline + Quinone <=> L-1-Pyrroline-3-hydroxy-5-carboxylate + Hydroquinone (R03295, EC 1.5.5.3). Catalysed by hydroxyproline dehydrogenase: 107282463.
- L-1-Pyrroline-3-hydroxy-5-carboxylate => Hydroxyproline. Hydroxyproline + NAD+ <=> L-1-Pyrroline-3-hydroxy-5-carboxylate + NADH + H+ (R03291, EC 1.5.1.2). Catalysed by pyrroline-5-carboxylate reductase: PYCR1.
- L-1-Pyrroline-3-hydroxy-5-carboxylate => Hydroxyproline. Hydroxyproline + NADP+ <=> L-1-Pyrroline-3-hydroxy-5-carboxylate + NADPH + H+ (R03293, EC 1.5.1.2). Catalysed by pyrroline-5-carboxylate reductase: PYCR1.
- L-4-Hydroxyglutamate semialdehyde => L-erythro-4-Hydroxyglutamate. L-erythro-4-Hydroxyglutamate + NADH + H+ <=> L-4-Hydroxyglutamate semialdehyde + NAD+ + H2O (R05051, EC 1.2.1.88). Catalysed by 1-pyrroline-5-carboxylate dehydrogenase: ALDH4A1.
- L-erythro-4-Hydroxyglutamate => (4R)-4-Hydroxy-2-oxoglutarate. L-erythro-4-Hydroxyglutamate + 2-Oxoglutarate <=> (4R)-4-Hydroxy-2-oxoglutarate + L-Glutamate (R05052, EC 2.6.1.1). Catalysed by aspartate aminotransferase, cytoplasmic: GOT1 (107287734), GOT1L1 (107296750); aspartate aminotransferase, mitochondrial: GOT2 (107284164).
- (4R)-4-Hydroxy-2-oxoglutarate => Glyoxylate + Pyruvate. (4R)-4-Hydroxy-2-oxoglutarate <=> Pyruvate + Glyoxylate (R00471, EC 4.1.3.16). Catalysed by 4-hydroxy-2-oxoglutarate aldolase: HOGA1 (107295219).
- L-1-Pyrroline-3-hydroxy-5-carboxylate => L-erythro-4-Hydroxyglutamate. L-1-Pyrroline-3-hydroxy-5-carboxylate + NAD+ + 2 H2O <=> L-erythro-4-Hydroxyglutamate + NADH + H+ (R04444, EC 1.2.1.88). Catalysed by 1-pyrroline-5-carboxylate dehydrogenase: ALDH4A1.
- L-1-Pyrroline-3-hydroxy-5-carboxylate => L-erythro-4-Hydroxyglutamate. L-1-Pyrroline-3-hydroxy-5-carboxylate + NADP+ + 2 H2O <=> L-erythro-4-Hydroxyglutamate + NADPH + H+ (R04445, EC 1.2.1.88). Catalysed by 1-pyrroline-5-carboxylate dehydrogenase: ALDH4A1.
- D-Proline => 1-Pyrroline-2-carboxylate. D-Proline + Oxygen <=> 1-Pyrroline-2-carboxylate + Hydrogen peroxide (R02894, EC 1.4.3.3). Catalysed by D-amino-acid oxidase: DAO (107287290).
- Peptide => L-Proline. Peptide + H2O <=> L-Proline + Peptide (R00135, EC 3.4.11.5). Catalysed by cytosol aminopeptidase: LAP3 (107294143).
- trans-3-Hydroxy-L-proline => 1-Pyrroline-2-carboxylate. trans-3-Hydroxy-L-proline <=> 1-Pyrroline-2-carboxylate + H2O (R04374, EC 4.2.1.77). Catalysed by trans-L-3-hydroxyproline dehydratase: L3HYPDH (107294579).

The pathway described above: Arginine and proline metabolism - Protobothrops mucrosquamatus (Taiwan habu)
KEGG pathway pmur00330
Class: Metabolism > Amino acid metabolism

Modules complete in this genome:
- Polyamine biosynthesis, arginine => ornithine => putrescine (M00134)
- GABA biosynthesis, eukaryotes, putrescine => GABA (M00135)
- Creatine pathway (M00047)
- Proline biosynthesis, glutamate => proline (M00015)
- Proline metabolism (M00972)
